Methylglyoxal Metabolism in Marinospirillum insulare DSM 21763
Subsystem of EMBL GEMs Marinospirillum insulare DSM 21763, a genome-scale metabolic model of Marinospirillum insulare DSM 21763. It holds 3 reactions and 3 genes.
The model file names no subsystems; reactions are grouped by the subsystem or pathway that their identifiers have in BiGG, VMH, KEGG or MetaCyc, so a group may be only a fragment of its pathway.

1. Methylglyoxal synthase, EC 4.2.3.3
   Dihydroxyacetone phosphate → Methylglyoxal + Phosphate  (cytosol)
   Genes: none (spontaneous)

2. Lactoylglutathione lyase, EC 4.4.1.5
   Reduced glutathione + Methylglyoxal → (R)-S-Lactoylglutathione  (cytosol)
   Genes: WP_027850086.1

3. Hydroxyacylglutathione hydrolase, EC 3.1.2.6
   H2O + (R)-S-Lactoylglutathione → Reduced glutathione + H+ + D-Lactate  (cytosol)
   Genes: WP_027850360.1 or WP_027852082.1